L-homocysteine biosynthesis in Exidia glandulosa HHB12029

Class: Amino-acid biosynthesis. Proteins placed by automatic annotation (unreviewed entries).

Sub-pathway: L-homocysteine from S-adenosyl-L-homocysteine
Step 1 of 1: adenosylhomocysteinase (EC 3.13.2.1). Genes: EXIGLDRAFT_712037 (A0A165MP14)
  S-adenosyl-L-homocysteine + H2O = L-homocysteine + adenosine [RHEA:21708]
